A KEGG organism pathway
Organism: Kangiella koreensis (Prokaryotes > Bacteria > other Gammaproteobacteria > Kangiella)
The steps and any description are KEGG's general ones. This genome's genes are matched to them by orthology.

## Interactions and regulation (reference wiring, genes placed by orthology)
Key: -> activation, -| inhibition, => induced expression, =| repressed expression, --- binding, -+- dissociation, ..> indirect effect, -/- lost interaction, ... state change.
Kkor_1603 [MMAB] -> Cob(II)alamin (binding/association)

## Genes
Kkor_1605: methionine synthase [K00548; EC 2.1.1.13]
Kkor_1603: ATP\/cobalamin adenosyltransferase [K00798; EC 2.5.1.17]

This pathway is Cobalamin transport and metabolism - Kangiella koreensis.
KEGG pathway kko04980
Class: Organismal Systems > Digestive system
